Triacylglycerol biosynthesis in Oryza barthii

Class: Glycerolipid metabolism. Proteins placed by automatic annotation (unreviewed entries).

Member: diacylglycerol O-acyltransferase (EC 2.3.1.20); long-chain-alcohol O-fatty-acyltransferase (EC 2.3.1.75). Genes: OBART01G26630 (A0A0D3ESI4), OBART05G25260 (A0A0D3GAL9)
  an acyl-CoA + a 1,2-diacyl-sn-glycerol = a triacyl-sn-glycerol + CoA [RHEA:10868]
  a long chain fatty alcohol + a fatty acyl-CoA = a long-chain alcohol wax ester + CoA [RHEA:38443]
Other members. Genes: OBART05G06260 (A0A0D3G479)
